Ligand: K4BEV1
Organism: Solanum lycopersicum

Receptors in cell-cell communication lists:
D3TI69: listed by PlantPhoneDB; from orthologs
K4C9L4: listed by PlantPhoneDB; from orthologs
K4CQJ6: listed by PlantPhoneDB; from orthologs
K4D3J1: listed by PlantPhoneDB; from orthologs
K4D5E1: listed by PlantPhoneDB; from orthologs